Carbon fixation pathways in prokaryotes - Mucilaginibacter saanensis
KEGG pathway msae00720
Organism: Mucilaginibacter saanensis (Prokaryotes > Bacteria > Bacteroidota > Mucilaginibacter)
Genes are placed on KEGG's reference pathway by orthology. The organism may not use every step.
Only part of this genome's gene assignments is listed here.
Class: Metabolism > Energy metabolism

Reactions
* Acetyl-CoA => Malonyl-CoA. ATP + Acetyl-CoA + HCO3- <=> ADP + Orthophosphate + Malonyl-CoA (R00742, EC 6.4.1.2). Catalysed by acetyl-CoA carboxylase, biotin carboxylase subunit: accC (HDF21_07270); acetyl-CoA carboxylase carboxyl transferase subunit beta: accD (HDF21_22245).
* (R)-Methylmalonyl-CoA <=> Succinyl-CoA (R00833, EC 5.4.99.2). Catalysed by methylmalonyl-CoA mutase, N-terminal domain: HDF21_11020.
* Fumarate <=> (S)-Malate. (S)-Malate <=> Fumarate + H2O (R01082, EC 4.2.1.2). Catalysed by fumarate hydratase, class II: fumC (HDF21_09495).
* Succinate => Succinyl-CoA. ATP + Succinate + CoA <=> ADP + Orthophosphate + Succinyl-CoA (R00405, EC 6.2.1.5). Catalysed by succinyl-CoA synthetase alpha subunit: sucD (HDF21_14015); succinyl-CoA synthetase beta subunit: sucC (HDF21_16450).
* Acetate => Acetyl-CoA. ATP + Acetate + CoA <=> AMP + Diphosphate + Acetyl-CoA (R00235, EC 6.2.1.1). Catalysed by acetyl-CoA synthetase: acs (HDF21_11790).
